Pathway: Nucleotide excision repair - Isoptericola dokdonensis
KEGG pathway ido03420
Organism: Isoptericola dokdonensis (Prokaryotes > Bacteria > Actinomycetota > Isoptericola)
The steps and any description are KEGG's general ones. This genome's genes are matched to them by orthology.
Class: Genetic Information Processing > Replication and repair

Nucleotide excision repair (NER) is a mechanism to recognize and repair bulky DNA damage caused by compounds, environmental carcinogens, and exposure to UV-light. In humans hereditary defects in the NER pathway are linked to at least three diseases: xeroderma pigmentosum (XP), Cockayne syndrome (CS), and trichothiodystrophy (TTD). The repair of damaged DNA involves at least 30 polypeptides within two different sub-pathways of NER known as transcription-coupled repair (TCR-NER) and global genome repair (GGR-NER). TCR refers to the expedited repair of lesions located in the actively transcribed strand of genes by RNA polymerase II (RNAP II). In GGR-NER the first step of damage recognition involves XPC-hHR23B complex together with XPE complex (in prokaryotes, uvrAB complex). The following steps of GGR-NER and TCR-NER are similar.

Genes
mfd (I598_3222): Transcription-repair-coupling factor [K03723; EC 5.6.2.4]
uvrA_2 (I598_0736): UvrABC system protein A [K03701]
uvrB (I598_0740): UvrABC system protein B [K03702]
uvrC (I598_0734): UvrABC system protein C [K03703]
uvrD2 (I598_1425): ATP-dependent DNA helicase UvrD2 [K03657; EC 5.6.2.4]
pcrA (I598_1429): ATP-dependent DNA helicase PcrA [K03657; EC 5.6.2.4]
uvrD1_2 (I598_1519): ATP-dependent DNA helicase UvrD1 [K03657; EC 5.6.2.4]
polA_2 (I598_0748): DNA polymerase I [K02335; EC 2.7.7.7]
ligA (I598_0027): DNA ligase [K01972; EC 6.5.1.2]
I598_3079: Type III restriction enzyme, res subunit [K10843; EC 5.6.2.4]
